Photosynthesis > photophosphorylation > chlororespiration > NADH dehydrogenase-like (NDH) complex > lumen subcomplex L > component PnsL1
Sorghum bicolor, MapMan bin assignment (PLAZA 5.0)

Identifier: 1.1.8.1.4.1
Parent bin: Photosynthesis > photophosphorylation > chlororespiration > NADH dehydrogenase-like (NDH) complex > lumen subcomplex L

Genes assigned to this bin (1):
- LOC110431204 (photosynthetic NDH subunit of lumenal location 1, chloroplastic)
